AGORA2 Clostridium beijerinckii G117: Butanoate metabolism
Organism: Clostridium beijerinckii G117
21 reactions and 21 genes.

reaction | equation | compartment | EC | gene rule | PMID
2HYDOGDH: 2-hydroxyglutarate dehydrogenase | 2-Oxoglutarate + H+ + NADH <=> 2-hydroxyglutarate + NAD+ | cytosol | 1.1.99.2 | WP_026015748.1 | -
4HBNOX: 4-Hydroxybutanoate:NAD+ oxidoreductase | 4-Hydroxybutanoate + NAD+ <=> H+ + NADH + Succinic semialdehyde | cytosol | 1.1.1.61 | A599_RS0120915 | -
SSALxr: succinate-semialdehyde dehydrogenase (NAD), reversible | H2O + NAD+ + Succinic semialdehyde <=> 2 H+ + NADH + Succinate | cytosol | 1.2.1.16, 1.2.1.24 | - | -
SSALyr: succinate-semialdehyde dehydrogenase (NADP), reversible | H2O + NADP+ + Succinic semialdehyde <=> 2 H+ + NADPH + Succinate | cytosol | 1.2.1.16 | - | -
BTALDH: Butanal:NAD+ oxidoreductase | Butanal + CoA + NAD+ <=> Butanoyl-CoA + H+ + NADH | cytosol | 1.2.1.10, 1.2.1.57, 1.2.1.87 | - | -
BCOAACT: butyrate---acetoacetate CoA-transferase | Acetoacetate + Butanoyl-CoA <=> Acetoacetyl-CoA + Butyrate | cytosol | 2.8.3.9 | (A599_RS0119175 or A599_RS0110970) or (A599_RS0110965 or A599_RS0119170) | -
ACACCTr: Acetyl-CoA:acetoacetyl-CoA transferase, reversible | Acetoacetyl-CoA + Acetate <=> Acetoacetate + Acetyl-CoA | cytosol | 2.8.3.8 | A599_RS0114060 and unknown gene | -
ADCi: Acetoacetate decarboxylase | Acetoacetate + H+ => Acetone + CO2 | cytosol | - | - | -
ACCOAT: acetyl-CoA: 4-hydroxybutanoate CoA transferase | 4-Hydroxybutanoate + Acetyl-CoA <=> 4-Hydroxybutyryl-CoA + Acetate | cytosol | 2.8.3.- | A599_RS0124355 | -
3HBCD: 3-hydroxybutyryl-CoA dehydratase | 4-Hydroxybutyryl-CoA <=> 3-Butenoyl-CoA + H2O | cytosol | 4.2.1.55 | A599_RS0124340 | -
3BTCOAI: Vinylacetyl-CoA delta3-delta2-isomerase | 3-Butenoyl-CoA <=> crotonoyl-CoA(4-) | cytosol | 5.3.3.3 | A599_RS0124340 | -
ACOAD1i: acyl-CoA dehydrogenase (butanoyl-CoA) | crotonoyl-CoA(4-) + H+ + NADH => Butanoyl-CoA + NAD+ | cytosol | - | A599_RS0124915 or A599_RS0114720 | -
BTCOADH: Conversion of crotonoyl-CoA to butyryl-CoA by Bcd-Etf complex | crotonoyl-CoA(4-) + Oxidized ferredoxin + 2 H+ + 2 NADH <=> Butanoyl-CoA + Reduced ferredoxin + 2 NAD+ | cytosol | - | - | -
BUTCTr: Acetyl-CoA:butyrate-CoA transferase, reversible | Acetate + Butanoyl-CoA <=> Acetyl-CoA + Butyrate | cytosol | 2.8.3.8 | unknown gene and A599_RS0114060 | -
BUTKr: Butyrate kinase, reversible | ATP + Butyrate <=> ADP + Butanoyl phosphate | cytosol | 2.7.2.7 | A599_RS0115095 or A599_RS0101500 or WP_017208997.1 or WP_017211252.1 or A599_RS0105700 or WP_017209677.1 | -
PBUTT: Phosphate butyryltransferase (EC 2.3.1.19) | Butanoyl-CoA + phosphate <=> Butanoyl phosphate + CoA | cytosol | 2.3.1.19 | - | -
FDNADOX_H: Ferredoxin:NAD oxidoreductase, generating a proton motive force | Reduced ferredoxin [cytosol] + NAD+ [cytosol] <=> Oxidized ferredoxin [cytosol] + H+ [extracellular space] + NADH [cytosol] | several | 1.18.1.3 | - | -
PHPB2i: acetoacetyl-CoA reductase reversible | Acetoacetyl-CoA + H+ + NADPH => (S)-3-hydroxybutanoyl-CoA(4-) + NADP+ | cytosol | - | (A599_RS0106740 or WP_026015835.1 or KDJ94_RS01805 [WP_011967675.1]) or (KDJ94_RS01805 [WP_011967675.1] or WP_026015835.1 or A599_RS0106740) | -
3HBCOAE: (S)-3-Hydroxybutanoyl-coa[c] 3-epimerase | (S)-3-hydroxybutanoyl-CoA(4-) <=> (R)-3-hydroxybutanoyl-CoA(4-) | cytosol | 5.1.2.3 | - | -
BTDD_RR: R R butanediol dehydrogenase | R R 2 3 Butanediol + NAD+ <=> (R)-Acetoin + H+ + NADH | cytosol | 1.1.1.4 | A599_RS0116115 | -
SBTDOX: (S,S)-Butane-2,3-diol:NAD+ oxidoreductase | (S,S)-2,3-Butanediol + NAD+ <=> (S)-Acetoin + H+ + NADH | cytosol | 1.1.1.76 | A599_RS0116115 | -